FMN biosynthesis in Neolewinella aurantiaca

Class: Cofactor biosynthesis. Proteins placed by automatic annotation (unreviewed entries).

Sub-pathway: FMN from riboflavin (ATP route)
Step 1 of 1: riboflavin kinase (EC 2.7.1.26); FAD synthase (EC 2.7.7.2). Genes: FUA23_09020 (A0A5C7FTK1)
  riboflavin + ATP = FMN + ADP + H(+) [RHEA:14357]
  FMN + ATP + H(+) = FAD + diphosphate [RHEA:17237]
